One subsystem of EMBL GEMs Thermoanaerobaculum aquaticum MP 01, a genome-scale metabolic model of Thermoanaerobaculum aquaticum MP 01: 3 reactions and 3 genes.
The model file names no subsystems; reactions are grouped by the subsystem or pathway that their identifiers have in BiGG, VMH, KEGG or MetaCyc, so a group may be only a fragment of its pathway.

1. Acyl-CoA dehydrogenase (butanoyl-CoA), EC 1.3.99.2
   Crotonoyl-CoA + H+ + NADH => Butanoyl-CoA + NAD+  (cytosol)
   Genes: WP_038049150.1 or WP_038049316.1

2. Acyl-CoA dehydrogenase (hexanoyl-CoA), EC 1.3.1.44
   H+ + Trans-Hex-2-enoyl-CoA + NADH => Hexanoyl-CoA (n-C6:0CoA) + NAD+  (cytosol)
   Genes: WP_038049150.1

3. Fatty acid  CoA ligase  tetradecanoate
   ATP + CoA + Tetradecanoate (n-C14:0) => AMP + Diphosphate + Tetradecanoyl-CoA (n-C14:0CoA)  (cytosol)
   Genes: WP_081800088.1

Genes: WP_038049150.1, WP_038049316.1, WP_081800088.1

Subsystem: Fatty Acid Degradation